A KEGG organism pathway
Organism: Sorex araneus (European shrew) (Eukaryotes > Animals > Mammals > Eulipotyphla)
The steps and any description are KEGG's general ones. This genome's genes are matched to them by orthology.

[Reaction sequence 1]
(1) UDP-N-acetyl-alpha-D-glucosamine => N-Acetyl-D-mannosamine. UDP-N-acetyl-alpha-D-glucosamine + H2O <=> N-Acetyl-D-mannosamine + UDP (R00414, EC 3.2.1.183). Catalysed by bifunctional UDP-N-acetylglucosamine 2-epimerase / N-acetylmannosamine kinase: GNE (101538698).
(2) N-Acetyl-D-mannosamine => N-Acetyl-D-mannosamine 6-phosphate. ATP + N-Acetyl-D-mannosamine <=> ADP + N-Acetyl-D-mannosamine 6-phosphate (R02705, EC 2.7.1.60). Catalysed by bifunctional UDP-N-acetylglucosamine 2-epimerase / N-acetylmannosamine kinase: GNE.
(3) N-Acetyl-D-mannosamine 6-phosphate <=> N-Acetylneuraminate 9-phosphate. N-Acetylneuraminate 9-phosphate + Orthophosphate <=> N-Acetyl-D-mannosamine 6-phosphate + Phosphoenolpyruvate + H2O (R04435, EC 2.5.1.56, 2.5.1.57). Catalysed by sialic acid synthase: NANS (101558462).
(4) N-Acetylneuraminate 9-phosphate => N-Acetylneuraminate. N-Acetylneuraminate 9-phosphate + H2O <=> N-Acetylneuraminate + Orthophosphate (R01805, EC 3.1.3.29). Catalysed by N-acylneuraminate-9-phosphatase: NANP (101539395).
(5) N-Acetylneuraminate <=> CMP-N-acetylneuraminate. CTP + N-Acetylneuraminate <=> Diphosphate + CMP-N-acetylneuraminate (R01117, EC 2.7.7.43). Catalysed by N-acylneuraminate/3-deoxy-D-glycero-D-galacto-nononate cytidylyltransferase: CMAS (101537210).
(6) CMP-N-acetylneuraminate => CMP-N-glycoloylneuraminate. CMP-N-acetylneuraminate + 2 Ferrocytochrome b5 + Oxygen + 2 H+ <=> CMP-N-glycoloylneuraminate + 2 Ferricytochrome b5 + H2O (R01115, EC 1.14.18.2). Catalysed by CMP-N-acetylneuraminate monooxygenase: 101540492.

[Reaction sequence 2]
(1) GDP-mannose => GDP-4-dehydro-6-deoxy-D-mannose. GDP-mannose <=> GDP-4-dehydro-6-deoxy-D-mannose + H2O (R00888, EC 4.2.1.47). Catalysed by GDPmannose 4,6-dehydratase: GMDS (101558455).
(2) GDP-4-dehydro-6-deoxy-D-mannose => GDP-L-fucose. GDP-L-fucose + NADP+ <=> GDP-4-dehydro-6-deoxy-D-mannose + NADPH + H+ (R05692, EC 1.1.1.271). Catalysed by GDP-L-fucose synthase: GFUS (101551251).

[Further reactions]
  UDP-glucose => UDP-glucuronate. UDP-glucose + H2O + 2 NAD+ <=> UDP-glucuronate + 2 NADH + 2 H+ (R00286, EC 1.1.1.22). Catalysed by UDPglucose 6-dehydrogenase: UGDH (101557431).
  dTDP-glucose => dTDP-4-oxo-6-deoxy-D-glucose. dTDP-glucose <=> dTDP-4-oxo-6-deoxy-D-glucose + H2O (R06513, EC 4.2.1.46). Catalysed by dTDP-glucose 4,6-dehydratase: TGDS (101541235).
  D-Mannose 6-phosphate => 3-Deoxy-D-glycero-D-galacto-non-2-ulopyranosonate 9-phosphate. Phosphoenolpyruvate + D-Mannose 6-phosphate + H2O <=> 3-Deoxy-D-glycero-D-galacto-non-2-ulopyranosonate 9-phosphate + Orthophosphate (R11439, EC 2.5.1.132). Catalysed by sialic acid synthase: NANS.
  3-Deoxy-D-glycero-D-galacto-non-2-ulopyranosonate => CMP-3-deoxy-D-glycero-D-galacto-non-2-ulopyranosonate. CTP + 3-Deoxy-D-glycero-D-galacto-non-2-ulopyranosonate <=> Diphosphate + CMP-3-deoxy-D-glycero-D-galacto-non-2-ulopyranosonate (R11441, EC 2.7.7.92). Catalysed by N-acylneuraminate/3-deoxy-D-glycero-D-galacto-nononate cytidylyltransferase: CMAS.
  D-Mannose 1-phosphate <=> GDP-mannose. GTP + D-Mannose 1-phosphate <=> Diphosphate + GDP-mannose (R00885, EC 2.7.7.13). Catalysed by mannose-1-phosphate guanylyltransferase: GMPPB (101541984), GMPPA (101551153), 101558039.
  Ferrocytochrome b5 + N-Acetylneuraminate => Ferricytochrome b5 + N-Glycoloyl-neuraminate. N-Acetylneuraminate + 2 Ferrocytochrome b5 + Oxygen + 2 H+ <=> N-Glycoloyl-neuraminate + 2 Ferricytochrome b5 + H2O (R01803, EC 1.14.18.2). Catalysed by CMP-N-acetylneuraminate monooxygenase: 101540492.
  N-Glycoloyl-neuraminate <=> CMP-N-glycoloylneuraminate. CTP + N-Glycoloyl-neuraminate <=> Diphosphate + CMP-N-glycoloylneuraminate (R04215, EC 2.7.7.43). Catalysed by N-acylneuraminate/3-deoxy-D-glycero-D-galacto-nononate cytidylyltransferase: CMAS.
  N-Acetylneuraminate => N-Acetyl-D-mannosamine. N-Acetylneuraminate <=> N-Acetyl-D-mannosamine + Pyruvate (R01811, EC 4.1.3.3). Catalysed by N-acetylneuraminate lyase: NPL (101548770).
  D-Glucose 1-phosphate <=> UDP-glucose. UTP + D-Glucose 1-phosphate <=> Diphosphate + UDP-glucose (R00289, EC 2.7.7.9). Catalysed by UTP--glucose-1-phosphate uridylyltransferase: UGP2 (101554219).
  N-Acetyl-alpha-D-glucosamine 1-phosphate => UDP-N-acetyl-alpha-D-glucosamine. UTP + N-Acetyl-alpha-D-glucosamine 1-phosphate <=> Diphosphate + UDP-N-acetyl-alpha-D-glucosamine (R00416, EC 2.7.7.23). Catalysed by UDP-N-acetylglucosamine/UDP-N-acetylgalactosamine diphosphorylase: UAP1 (101556816), UAP1L1 (101558886).

This pathway is O-Antigen nucleotide sugar biosynthesis - Sorex araneus (European shrew).
KEGG pathway sara00541
Class: Metabolism > Glycan biosynthesis and metabolism

[Modules complete in this genome]
  CMP-Neu5Ac/Neu5Gc biosynthesis, animals, UDP-GlcNAc => CMP-Neu5Ac => CMP-Neu5Gc (M00955)
  GDP-L-Fuc biosynthesis, GDP-Man => GDP-L-Fuc (M01016)
